# Protein biosynthesis > aminoacyl-tRNA synthetase activities > proline-tRNA ligase

Organism: Oryza sativa ssp. japonica
Source: MapMan bin assignment (PLAZA 5.0)

Genes assigned to this bin (2):
- LOC4342480 (proline--tRNA ligase, chloroplastic/mitochondrial)
- LOC4352148 (proline--tRNA ligase, cytoplasmic)

Identifier: 17.2.17
Parent bin: Protein biosynthesis > aminoacyl-tRNA synthetase activities
